Pathway: Quorum sensing - Agrilutibacter solisilvae
KEGG pathway lsf02024
Organism: Agrilutibacter solisilvae (Prokaryotes > Bacteria > other Gammaproteobacteria > Agrilutibacter)
The steps and any description are KEGG's general ones. This genome's genes are matched to them by orthology.
Only part of this genome's gene assignments is listed here.
Class: Cellular Processes > Cellular community - prokaryotes

## Genes
  secA (I8J32_000935): preprotein translocase subunit SecA [K03070; EC 7.4.2.8]
  secB (I8J32_003965): preprotein translocase subunit SecB [K03071]
  secG (I8J32_015530): preprotein translocase subunit SecG [K03075]
  ffh (I8J32_011010): signal recognition particle subunit SRP54 [K03106; EC 3.6.5.4]
  ftsY (I8J32_010220): fused signal recognition particle receptor [K03110]
  yajC (I8J32_010285): preprotein translocase subunit YajC [K03210]
  yidC (I8J32_004595): YidC/Oxa1 family membrane protein insertase [K03217]
  hfq (I8J32_009545): host factor-I protein [K03666]
  crp (I8J32_007250): CRP/FNR family transcriptional regulator, cyclic AMP receptor protein [K10914]
  ribD (I8J32_001140): diaminohydroxyphosphoribosylaminopyrimidine deaminase / 5-amino-6-(5-phosphoribosylamino)uracil reductase [K11752; EC 3.5.4.26, 1.1.1.193]
  I8J32_012415: crotonase/enoyl-CoA hydratase family protein [K13816]
